MapMan bin: Lipid metabolism > lipid degradation > triacylglycerol lipase activities > diacyl-/triacylglycerol lipase activities
Species: Coffea canephora
Database: MapMan bin assignment (PLAZA 5.0)
Identifier: 5.7.1.2
Parent bin: Lipid metabolism > lipid degradation > triacylglycerol lipase activities
Child terms with annotated genes: Lipid metabolism > lipid degradation > triacylglycerol lipase activities > diacyl-/triacylglycerol lipase activities > lipase (Patatin/SDP) (1); Lipid metabolism > lipid degradation > triacylglycerol lipase activities > diacyl-/triacylglycerol lipase activities > lipase (LIP) (5); Lipid metabolism > lipid degradation > triacylglycerol lipase activities > diacyl-/triacylglycerol lipase activities > lipase (OBL) (9); Lipid metabolism > lipid degradation > triacylglycerol lipase activities > diacyl-/triacylglycerol lipase activities > lipase (ATGL) (1)

Lipid metabolism > lipid degradation > triacylglycerol lipase activities > diacyl-/triacylglycerol lipase activities > lipase (Patatin/SDP) (1):
Cc06_g18520

Lipid metabolism > lipid degradation > triacylglycerol lipase activities > diacyl-/triacylglycerol lipase activities > lipase (LIP) (5):
- Cc07_g00680
- Cc05_g02600
- Cc02_g19310
- Cc02_g19300
- Cc05_g02610

Lipid metabolism > lipid degradation > triacylglycerol lipase activities > diacyl-/triacylglycerol lipase activities > lipase (OBL) (9):
Cc00_g26450, Cc01_g04510, Cc04_g00570, Cc06_g16590, Cc07_g06040, Cc07_g06060, Cc10_g04510, Cc10_g08920, Cc10_g08940

Lipid metabolism > lipid degradation > triacylglycerol lipase activities > diacyl-/triacylglycerol lipase activities > lipase (ATGL) (1):
Cc02_g22360
